S-adenosylmethioninamine biosynthesis in Paenibacillus catalpae

Class: Amine and polyamine biosynthesis. Proteins placed by automatic annotation (unreviewed entries).

Sub-pathway: S-adenosylmethioninamine from S-adenosyl-L-methionine
Step 1 of 1: adenosylmethionine decarboxylase (EC 4.1.1.50). Genes: speD (SAMN05216378_1905, A0A1I1WW61), speH (SAMN05216378_2846, A0A1I1YW81)
  S-adenosyl-L-methionine + H(+) = S-adenosyl 3-(methylsulfanyl)propylamine + CO2 [RHEA:15981]
